Pathway: p53 signaling pathway - Perca flavescens (yellow perch)
KEGG pathway pflv04115
Organism: Perca flavescens (yellow perch) (Eukaryotes > Animals > Fishes > other Teleostei)
Projected from a reference pathway through KEGG orthologs, so not all of it need apply to this organism.
Class: Cellular Processes > Cell growth and death

p53 activation is induced by a number of stress signals, including DNA damage, oxidative stress and activated oncogenes. The p53 protein is employed as a transcriptional activator of p53-regulated genes. This results in three major outputs; cell cycle arrest, cellular senescence or apoptosis. Other p53-regulated gene functions communicate with adjacent cells, repair the damaged DNA or set up positive and negative feedback loops that enhance or attenuate the functions of the p53 protein and integrate these stress responses with other signal transduction pathways.

[Interactions and regulation (reference wiring, genes placed by orthology)]
  atm activates chek2 and tp53 by phosphorylation.
  chek2 activates tp53 by phosphorylation.
  tp53 activates mdm2.
  tp53 induces expression of cdkn1d/cdkn1a, rprma/rprml, gadd45ga group (gadd45ga, gadd45ab, gadd45b, gadd45aa, 114570772 [GADD45], 114571295 [GADD45]), gtse1, 114572155 [TNFRSF6], pidd1, hdr/114571241 [TNFRSF10A_B], bax/zgc:153993/114569810 [BAX], tp53i3/ei24, shisa5, perp, zmat3, siah1, igfbp3/114565527 [IGFBP3], serpine1, adgrb1a/114567746 [ADGRB1], cd82b/114555291 [KAI1]/si:ch73-139j3.4, thbs1a/thbs1b, ddb2, rrm2b/114553096 [RRM2]/114553266 [RRM2], sesn4/sesn1/sesn2, ptenb/114572137 [PTEN], tsc2, steap3, mdm2, cop1, rchy1, ccng1/ccng2/114555375 [CCNG2], ppm1da/114566610 [PPM1D], tp73, siva1, aifm2 and znf385a/114554612 [ZNF385A].
  cdkn1d/cdkn1a inhibits the complex of cdk4/cdk6/cdk21 + ccnd1 group (ccnd1, ccnd2a, ccndx, ccnd3, 114560618 [CCND1], 114550465 [CCND2]) and the complex of cdk2 + ccne2/ccne1/114568106 [CCNE].
  gadd45ga group inhibits the complex of cdk1 + ccnb1/114548494 [CCNB2]/114552441 [CCNB2].
  hdr/114571241 [TNFRSF10A_B] acts indirectly on casp10/casp8/114565858 [CASP8].
  casp10/casp8/114565858 [CASP8] activates casp3b/casp3a/114563090 [CASP3].
  siva1 inhibits bcl2l1/114553544 [BCL2L1] and bcl2b/114549636 [BCL2].
  bcl2b/114549636 [BCL2] inhibits bax/zgc:153993/114569810 [BAX].
  bcl2l1/114553544 [BCL2L1] inhibits bax/zgc:153993/114569810 [BAX].
  siah1 acts indirectly on 114564175 [CYC]/114571893 [CYC].
  114564175 [CYC]/114571893 [CYC] activates casp9.
  casp9 activates casp3b/casp3a/114563090 [CASP3].
  igfbp3/114565527 [IGFBP3] inhibits igf1/igf3.
  atr activates chek1 and tp53 by phosphorylation.
  chek1 activates tp53 by phosphorylation.
  bida acts indirectly on 114564175 [CYC]/114571893 [CYC].
  apaf1 activates casp9.
  mdm4 activates mdm2.
  mdm4 inhibits tp53.
  ppp1r13l inhibits tp53.

[Genes]
  tp53 (114545465): cellular tumor antigen p53-like isoform X1 [K04451]
  serpine1 (114545689): plasminogen activator inhibitor 1 [K03982]
  tsc2 (114545904): tuberin isoform X1 [K07207]
  thbs1a (114546727): thrombospondin-1-like [K16857]
  atr (114546735): serine/threonine-protein kinase ATR [K06640; EC 2.7.11.1]
  siva1 (114546827): apoptosis regulatory protein Siva [K22744]
  tp53i3 (114546860): quinone oxidoreductase PIG3 [K10133; EC 1.6.5.5]
  114548494: G2/mitotic-specific cyclin-B2 [K21770]
  ptenb (114548616): phosphatidylinositol 3,4,5-trisphosphate 3-phosphatase and dual-specificity protein phosphatase PTEN-like [K01110; EC 3.1.3.16, 3.1.3.48, 3.1.3.67]
  114549636: apoptosis regulator Bcl-2-like [K02161]
  igf1 (114549943): insulin-like growth factor I isoform X1 [K05459]
  cdkn1d (114550043): cyclin-dependent kinase inhibitor 1A [K06625]
  apaf1 (114550188): apoptotic protease-activating factor 1 isoform X1 [K02084]
  mdm2 (114550246): E3 ubiquitin-protein ligase Mdm2 isoform X1 [K06643; EC 2.3.2.27]
  114550465: G1/S-specific cyclin-D2 [K10151]
  steap3 (114550815): metalloreductase STEAP3 isoform X1 [K10142; EC 1.16.1.-]
  atm (114552350): serine-protein kinase ATM isoform X1 [K04728; EC 2.7.11.1]
  114552441: G2/mitotic-specific cyclin-B2 [K21770]
  ppm1da (114552531): protein phosphatase 1D [K10147; EC 3.1.3.16]
  ccnd1 (114552928): G1/S-specific cyclin-D1 [K04503]
  114553096: ribonucleoside-diphosphate reductase subunit M2 [K10808; EC 1.17.4.1]
  ppp1r13l (114553233): relA-associated inhibitor [K27356]
  114553266: LOW QUALITY PROTEIN: ribonucleoside-diphosphate reductase subunit M2-like [K10808; EC 1.17.4.1]
  114553544: bcl-2-like protein 1 [K04570]
  cdk2 (114553807): cyclin-dependent kinase 2 isoform X1 [K02206; EC 2.7.11.22]
  ccnd3 (114553865): G1/S-specific cyclin-D3 [K10152]
  shisa5 (114554032): protein shisa-5 isoform X1 [K10135]
  cdk4 (114554047): cyclin-dependent kinase 4 [K02089; EC 2.7.11.22]
  mdm4 (114554308): protein Mdm4 isoform X1 [K10127]
  cdkn1a (114554457): cyclin-dependent kinase inhibitor 1A [K06625]
  114554612: zinc finger protein 385A [K26543]
  chek2 (114555216): serine/threonine-protein kinase Chk2 [K06641; EC 2.7.11.1]
  114555291: CD82 antigen [K06509]
  rchy1 (114555332): RING finger and CHY zinc finger domain-containing protein 1 [K10144; EC 2.3.2.27]
  114555375: cyclin G2 [K10146]
  gadd45ga (114555572): growth arrest and DNA-damage-inducible protein [K04402]
  hdr (114556405): tumor necrosis factor receptor superfamily member 10A/B [K04722]
  si:ch73-139j3.4 (114556708): CD82 antigen [K06509]
  ccne2 (114557021): G1/S-specific cyclin-E1 [K06626]
  adgrb1a (114557242): adhesion G protein-coupled receptor B1-like [K04596]
  bcl2l1 (114558681): bcl-2-like protein 1 [K04570]
  casp9 (114558804): caspase-9 [K04399; EC 3.4.22.62]
  tp73 (114558983): tumor protein p73 isoform X1 [K10148]
  znf385a (114559115): zinc finger protein 385A [K26543]
  igf3 (114559177): insulin-like growth factor 1 [K05459]
  pidd1 (114559882): leucine-rich repeats and death domain-containing protein [K10130]
  gtse1 (114559996): G2 and S phase-expressed protein 1 [K10129]
  ddb2 (114560042): DNA damage-binding protein 2 isoform X1 [K10140]
  cd82b (114560146): CD82 antigen [K06509]
  zgc:153993 (114560203): apoptosis regulator BAX-like [K02159]
  ccnd2a (114560206): G1/S-specific cyclin-D2 [K10151]
  siah1 (114560246): E3 ubiquitin-protein ligase Siah1 isoform X1 [K04506; EC 2.3.2.27]
  bida (114560416): BH3 interacting domain death agonist [K04726]
  114560618: G1/S-specific cyclin-D1 [K04503]
  ccne1 (114560707): G1/S-specific cyclin-E1 [K06626]
  gorab (114561307): RAB6-interacting golgin [K19748]
  gadd45ab (114561373): growth arrest and DNA-damage-inducible protein [K04402]
  gadd45b (114561492): growth arrest and DNA damage-inducible protein GADD45 beta [K04402]
  igfbp3 (114561819): insulin-like growth factor-binding protein 3 [K10138]
  zmat3 (114561839): zinc finger matrin-type protein 3 [K10137]
  ccng1 (114562479): cyclin-G1 [K10145]
  sesn4 (114562899): sestrin 1/3 [K10141]
  114563090: caspase-3-like isoform X1 [K02187; EC 3.4.22.56]
  casp3b (114563091): caspase-3-like [K02187; EC 3.4.22.56]
  casp10 (114563975): caspase-8-like [K04398; EC 3.4.22.61]
  steap3 (114564140): metalloreductase STEAP3-like [K10142; EC 1.16.1.-]
  114564175: cytochrome c [K08738]
  rprma (114564542): protein reprimo [K10128]
  gadd45aa (114565084): growth arrest and DNA-damage-inducible protein [K04402]
  114565527: insulin-like growth factor-binding protein 3 [K10138]
  bcl2b (114565630): apoptosis regulator Bcl-2-like [K02161]
  cop1 (114565737): E3 ubiquitin-protein ligase COP1 [K10143; EC 2.3.2.27]
  casp8 (114565779): caspase-8-like isoform X1 [K04398; EC 3.4.22.61]
  114565858: caspase-3-like isoform X1 [K04398; EC 3.4.22.61]
  ei24 (114566224): etoposide-induced protein 2.4 homolog [K10134]
  114566610: protein phosphatase 1D-like [K10147; EC 3.1.3.16]
  chek1 (114566919): serine/threonine-protein kinase Chk1 [K02216; EC 2.7.11.1]
  114567746: adhesion G protein-coupled receptor B1-like [K04596]
  rrm2b (114567872): ribonucleoside-diphosphate reductase subunit M2 B isoform X1 [K10808; EC 1.17.4.1]
  sesn2 (114568049): sestrin 2 [K20394]
  cdk6 (114568061): cyclin-dependent kinase 6 [K02091; EC 2.7.11.22]
  114568106: G1/S-specific cyclin-E1 [K06626]
  ccndx (114568885): G1/S-specific cyclin-D2 [K10151]
  rprml (114569073): reprimo, TP53-dependent G2 arrest mediator candidate [K10128]
  bax (114569518): apoptosis regulator BAX [K02159]
  cdk21 (114569755): cyclin-dependent kinase 6-like [K02091; EC 2.7.11.22]
  114569810: apoptosis regulator BAX-like isoform X1 [K02159]
  ccnb1 (114570712): G2/mitotic-specific cyclin-B1 [K05868]
  114570772: growth arrest and DNA-damage-inducible protein [K04402]
  casp3a (114570899): caspase-3-like [K02187; EC 3.4.22.56]
  ccng2 (114571165): cyclin G2 [K10146]
  114571241: tumor necrosis factor receptor superfamily member 10A/B [K04722]
  114571295: growth arrest and DNA-damage-inducible protein [K04402]
  aifm2 (114571810): LOW QUALITY PROTEIN: apoptosis-inducing factor 2 [K22745]
  cdk1 (114571856): cyclin-dependent kinase 1 [K02087; EC 2.7.11.22, 2.7.11.23]
  114571893: cytochrome c [K08738]
  114572137: phosphatidylinositol 3,4,5-trisphosphate 3-phosphatase and dual-specificity protein phosphatase PTEN isoform X1 [K01110; EC 3.1.3.16, 3.1.3.48, 3.1.3.67]
  114572155: tumor necrosis factor receptor superfamily member 6 [K04390]
  perp (114572290): p53 apoptosis effector related to PMP-22 [K10136]
  thbs1b (114573037): thrombospondin-1 [K16857]
  sesn1 (114573051): sestrin-1 isoform X1 [K10141]

[Related pathways]
  Cell cycle; Apoptosis; Cellular senescence
